Glutamate metabolism in Clostridium saccharolyticum An168
Subsystem of EMBL GEMs Clostridium saccharolyticum An168, a genome-scale metabolic model of Clostridium saccharolyticum An168. It holds 4 reactions and 4 genes.
The model file names no subsystems; reactions are grouped by the subsystem or pathway that their identifiers have in BiGG, VMH, KEGG or MetaCyc, so a group may be only a fragment of its pathway.

1. Glutamine synthetase, EC 6.3.1.2
   ATP + L-Glutamate + Ammonium -> ADP + L-Glutamine + H+ + Phosphate  (cytosol)
   Genes: WP_008397574.1 or WP_087381803.1

2. Glutaminase, EC 6.3.5.5
   L-Glutamine + H2O -> L-Glutamate + Ammonium  (cytosol)
   Genes: WP_008395030.1

3. Glutamate dehydrogenase  NAD, EC 1.4.1.4
   L-Glutamate + H2O + Nicotinamide adenine dinucleotide -> 2-Oxoglutarate + H+ + Nicotinamide adenine dinucleotide - reduced + Ammonium  (cytosol)
   Genes: WP_008397661.1

4. Glutamate dehydrogenase (NADP), EC 1.4.1.4
   L-Glutamate + H2O + Nicotinamide adenine dinucleotide phosphate <-> 2-Oxoglutarate + H+ + Nicotinamide adenine dinucleotide phosphate - reduced + Ammonium  (cytosol)
   Genes: WP_008397661.1